Organism: Selaginella moellendorffii
Source: MapMan bin assignment (PLAZA 5.0)

Component IDM2/IDM3 (1):
SMO228G0014

Transposon-derived factor HDP1 (1):
SMO146G0332

MapMan bin: Chromatin organisation > DNA methylation > ROS1-mediated DNA demethylation > ROS1-recruitment complex
Identifier: 12.5.3.2
Parent bin: Chromatin organisation > DNA methylation > ROS1-mediated DNA demethylation
Child terms with annotated genes: Chromatin organisation > DNA methylation > ROS1-mediated DNA demethylation > ROS1-recruitment complex > component IDM2/IDM3 (1); Chromatin organisation > DNA methylation > ROS1-mediated DNA demethylation > ROS1-recruitment complex > transposon-derived factor HDP1 (1)
